Common pathways underlying drug addiction
Sus scrofa pathway, WikiPathways WP2636
This pathway was inferred from Homo sapiens pathway WP2636.gpml (WP2636_r140125) with a 100.0% conversion rate.
Classified as: alcohol dependence; morphine addiction pathway; disease pathway; cocaine addiction pathway; nicotine addiction pathway; drug pathway; amphetamine addiction pathway

The pathway was modeled after Figure 2 in Li, et al. 2008 and is based on the common pathways identified in their study as well as protein interaction data. Specifically, glutamate and dopamine neuroactive ligand-receptor interactions trigger long-term potentiation, MAPK and GnRH signaling and gap junction regulation (green outlined pathway nodes). Related functional modules such as depolarization, gene expression and cytoskeleton regulation are also indicated (non-outlined pathway nodes). Among the several positive feedback loops identified in this pathway, the authors highlighted fast and slow ones in red and blue, respectively.

Proteins on this pathway have targeted assays available via the CPTAC Assay Portal.

How the pathway is wired (the order is not curated; it follows the arrows of the diagram):
1. Glutamate leads to (ADCY1, ADCY8)
2. Glutamate leads to AMPA receptor (GRIA1:GRIA2:GRIA3:GRIA4 complex)
3. Glutamate leads to NMDA receptor (GRIN1:GRIN2A complex)
4. Glutamate leads to mGluR (GRM1:GRM5 complex)
5. (ADCY1, ADCY8) leads to cAMP
6. cAMP leads to PRKACG:PRKACA:PRKACB complex
7. PRKACG:PRKACA:PRKACB complex leads to (RAP1B, RAP1A)
8. PRKACG:PRKACA:PRKACB complex leads to AMPA receptor (GRIA1:GRIA2:GRIA3:GRIA4 complex)
9. PRKACG:PRKACA:PRKACB complex leads to PPP1R1A
10. (RAP1B, RAP1A) leads to (RAF1, ARAF)
11. (RAF1, ARAF) leads to (MAP2K1, MAP2K2)
12. (MAP2K1, MAP2K2) leads to (MAPK3, MAPK1)
13. (MAPK3, MAPK1) leads to CREB1 [nucleus]
14. CREB1 [nucleus] -> CAMK2A [nucleus] (transcription/translation)
15. CREB1 [nucleus] -> (GRIN1, GRIN2A) (transcription/translation)
16. CREB1 [nucleus] leads to [Gonadotropins gene expression & secretion] (dashed line)
17. CAMK2A [nucleus] leads to CAMK2A
18. CAMK2A leads to AMPA receptor (GRIA1:GRIA2:GRIA3:GRIA4 complex)
19. CAMK2A leads to Actin (ACTB:ACTG1:ACTG2 complex)
20. CAMK2A leads to (MAPK3, MAPK1)
21. CAMK2A leads to CAMK4 [nucleus]
22. CAMK2A leads to mGluR (GRM1:GRM5 complex)
23. CAMK2A leads to [Gonadotropins gene expression & secretion] (dashed line)
24. AMPA receptor (GRIA1:GRIA2:GRIA3:GRIA4 complex) leads to [Strong depolarization]
25. [Strong depolarization] leads to NMDA receptor (GRIN1:GRIN2A complex)
26. NMDA receptor (GRIN1:GRIN2A complex) leads to Ca²⁺
27. Ca²⁺ leads to CALM1
28. CALM1 leads to CAMK2A
29. Actin (ACTB:ACTG1:ACTG2 complex) leads to [Regulation of actin cytoskeleton] (dashed line)
30. CAMK4 [nucleus] leads to CREB1 [nucleus]
31. mGluR (GRM1:GRM5 complex) leads to PRKCA:PRKCB:PRKCG complex
32. PRKCA:PRKCB:PRKCG complex inhibits PPP1CA:PPP1CB:PPP1CC complex
33. PRKCA:PRKCB:PRKCG complex leads to NMDA receptor (GRIN1:GRIN2A complex)
34. PRKCA:PRKCB:PRKCG complex inhibits GJB1
35. PPP1CA:PPP1CB:PPP1CC complex inhibits CAMK2A
36. GJB1 leads to [Regulation of gap junction] (dashed line)
37. (GRIN1, GRIN2A) leads to NMDA receptor (GRIN1:GRIN2A complex)
38. PPP1R1A inhibits PPP1CA:PPP1CB:PPP1CC complex
39. MAPK3 leads to [Regulation of actin cytoskeleton] (dashed line)
40. MAPK3 inhibits GJB1
41. [GnRH signaling] leads to CAMK2A (dashed line)
42. [GnRH signaling] leads to CREB1 [nucleus] (dashed line)
43. Dopamine leads to DRD4
44. Dopamine leads to DRD1
45. Dopamine leads to DRD2
46. DRD4 leads to PRKCA:PRKCB:PRKCG complex
47. DRD1 leads to Gs (GNAS)
48. Gs (GNAS) leads to ADCY1
49. ADCY1 leads to PRKACG:PRKACA:PRKACB complex
50. PRKACG:PRKACA:PRKACB complex inhibits GJB1
51. DRD2 leads to GNAI1
52. GNAI1 leads to ADCY1

Members (41): PRKACG, ADCY1, CREB1, GJB1, GRIN1, PRKCA, MAPK3, CALM1, GRM1, DRD4, ACTB, MAP2K1, CAMK2A, CAMK4, DRD1, GNAS, GRIA1, PPP1R1A, DRD2, MAP2K2, GNAI1, MAPK1, ACTG1, ACTG2, ADCY8, GRIA2, GRIA3, GRIA4, GRIN2A, GRM5, PRKCB, PRKCG, PRKACA, PRKACB, PPP1CA, PPP1CB, PPP1CC, RAF1, ARAF, RAP1B, RAP1A

Compounds: cAMP (Chemspider 5851), Dopamine (Chemspider 661), Glutamate (Wikidata Q181136), Ca²⁺ (Chemspider 266)

Linked pathways: Gonadotropins gene expression & secretion; Strong depolarization; Regulation of gap junction; MAPK signaling; Regulation of actin cytoskeleton; Neuroactive ligand-receptor interaction; GnRH signaling; Long term potentiation
Diagram labels: Nucleus
References:
- Li CY et al. (2008) Genes and (common) pathways underlying drug addiction. PLoS Comput Biol. PMID 18179280